Pathway: Xylene degradation - Novosphingobium sp. PP1Y
KEGG pathway npp00622
Organism: Novosphingobium sp. PP1Y (Prokaryotes > Bacteria > Alphaproteobacteria > Novosphingobium)
Genes are placed on KEGG's reference pathway by orthology. The organism may not use every step.
Class: Metabolism > Xenobiotics biodegradation and metabolism

Catechol meta-cleavage, catechol => acetyl-CoA / 4-methylcatechol => propanoyl-CoA (module M00569, complete in this genome):
(1) Catechol => 2-Hydroxymuconate semialdehyde. Catechol + Oxygen <=> 2-Hydroxymuconate semialdehyde (R00816, EC 1.13.11.2). Catalysed by catechol 2,3-dioxygenase: PP1Y_AT15671, PP1Y_AT31616.
(2) 2-Hydroxymuconate semialdehyde => 2-Hydroxymuconate. 2-Hydroxymuconate semialdehyde + NAD+ + H2O <=> 2-Hydroxymuconate + NADH + H+ (R02762, EC 1.2.1.85). Catalysed by aminomuconate-semialdehyde/2-hydroxymuconate-6-semialdehyde dehydrogenase: PP1Y_AT15685, PP1Y_AT31595.
(3) 2-Hydroxymuconate <=> gamma-Oxalocrotonate (R03966, EC 5.3.2.6). Catalysed by 4-oxalocrotonate tautomerase: PP1Y_AT15725, PP1Y_AT31568, PP1Y_Mpl9373.
(4) gamma-Oxalocrotonate => 2-Hydroxy-2,4-pentadienoate. gamma-Oxalocrotonate <=> 2-Hydroxy-2,4-pentadienoate + CO2 (R02602, EC 4.1.1.77). Catalysed by 2-oxo-3-hexenedioate decarboxylase: PP1Y_AT15722, PP1Y_AT31571.
- Alternative to steps 2-4: 2-Hydroxymuconate semialdehyde => 2-Hydroxy-2,4-pentadienoate. 2-Hydroxy-2,4-pentadienoate + Formate <=> 2-Hydroxymuconate semialdehyde + H2O (R02604, EC 3.7.1.9). Catalysed by 2-hydroxymuconate-semialdehyde hydrolase: PP1Y_AT15435, PP1Y_AT15665, PP1Y_AT31623, PP1Y_AT31854.
(5) 2-Hydroxy-2,4-pentadienoate => 4-Hydroxy-2-oxopentanoate. 2-Hydroxy-2,4-pentadienoate + H2O <=> 4-Hydroxy-2-oxopentanoate (R02601, EC 4.2.1.80). Catalysed by 2-keto-4-pentenoate hydratase: PP1Y_AT15701, PP1Y_AT31588; 2-oxopent-4-enoate/cis-2-oxohex-4-enoate hydratase: PP1Y_AT32745, PP1Y_Mpl3103.
(6) 4-Hydroxy-2-oxopentanoate => Pyruvate + Acetaldehyde. Acetaldehyde + Pyruvate <=> 4-Hydroxy-2-oxopentanoate (R00750, EC 4.1.3.39). Catalysed by 4-hydroxy 2-oxovalerate aldolase: PP1Y_AT15711, PP1Y_AT31574, PP1Y_Mpl3118; 4-hydroxy-2-oxovalerate/4-hydroxy-2-oxohexanoate aldolase: PP1Y_AT32722.
(7) Acetaldehyde <=> Acetyl-CoA. Acetaldehyde + CoA + NAD+ <=> Acetyl-CoA + NADH + H+ (R00228, EC 1.2.1.10). Catalysed by acetaldehyde dehydrogenase: PP1Y_AT15707, PP1Y_AT31583, PP1Y_Mpl3112; acetaldehyde/propanal dehydrogenase: PP1Y_AT32733.
(8) New starting compound: 4-Methylcatechol => 2-Hydroxy-5-methyl-cis,cis-muconic semialdehyde. 4-Methylcatechol + Oxygen <=> 2-Hydroxy-5-methyl-cis,cis-muconic semialdehyde (R05295, EC 1.13.11.2). Catalysed by catechol 2,3-dioxygenase: PP1Y_AT15671, PP1Y_AT31616.
(9) 2-Hydroxy-5-methyl-cis,cis-muconic semialdehyde => 2-Hydroxy-5-methyl-cis,cis-muconate. 2-Hydroxy-5-methyl-cis,cis-muconic semialdehyde + NAD+ + H2O <=> 2-Hydroxy-5-methyl-cis,cis-muconate + NADH + H+ (R05353, EC 1.2.1.85). Catalysed by aminomuconate-semialdehyde/2-hydroxymuconate-6-semialdehyde dehydrogenase: PP1Y_AT15685, PP1Y_AT31595.
(10) 2-Hydroxy-5-methyl-cis,cis-muconate <=> 2-Oxo-5-methyl-cis-muconate (R05389, EC 5.3.2.6). Catalysed by 4-oxalocrotonate tautomerase: PP1Y_AT15725, PP1Y_AT31568, PP1Y_Mpl9373.
(11) 2-Oxo-5-methyl-cis-muconate => 2-Hydroxy-cis-hex-2,4-dienoate. 2-Oxo-5-methyl-cis-muconate <=> 2-Hydroxy-cis-hex-2,4-dienoate + CO2 (R05374, EC 4.1.1.77). Catalysed by 2-oxo-3-hexenedioate decarboxylase: PP1Y_AT15722, PP1Y_AT31571.
- Alternative to steps 9-11: 2-Hydroxy-5-methyl-cis,cis-muconic semialdehyde => 2-Hydroxy-cis-hex-2,4-dienoate. 2-Hydroxy-5-methyl-cis,cis-muconic semialdehyde + H2O <=> Formate + 2-Hydroxy-cis-hex-2,4-dienoate (R05865, EC 3.7.1.9). Catalysed by 2-hydroxymuconate-semialdehyde hydrolase: PP1Y_AT15435, PP1Y_AT15665, PP1Y_AT31623, PP1Y_AT31854.
(12) 2-Hydroxy-cis-hex-2,4-dienoate => 4-Hydroxy-2-oxohexanoic acid. 2-Hydroxy-cis-hex-2,4-dienoate + H2O <=> 4-Hydroxy-2-oxohexanoic acid (R05864, EC 4.2.1.132). Catalysed by 2-oxopent-4-enoate/cis-2-oxohex-4-enoate hydratase: PP1Y_AT32745, PP1Y_Mpl3103.
(13) 4-Hydroxy-2-oxohexanoic acid => Pyruvate + Propanal. Propanal + Pyruvate <=> 4-Hydroxy-2-oxohexanoic acid (R05298, EC 4.1.3.43). Catalysed by 4-hydroxy-2-oxovalerate/4-hydroxy-2-oxohexanoate aldolase: PP1Y_AT32722.
(14) Propanal <=> Propanoyl-CoA. Propanal + NAD+ + CoA <=> Propanoyl-CoA + NADH + H+ (R09097, EC 1.2.1.87). Catalysed by acetaldehyde/propanal dehydrogenase: PP1Y_AT32733.

Xylene degradation, xylene => methylbenzoate (module M00537, complete in this genome):
(1) p-Xylene => 4-Methylbenzyl alcohol. p-Xylene + Oxygen + 2 Reduced ferredoxin + 2 H+ <=> 4-Methylbenzyl alcohol + 2 Oxidized ferredoxin + H2O (R05288, EC 1.14.15.26). Catalysed by toluene methyl-monooxygenase: PP1Y_AT15765, PP1Y_AT31329; toluene methyl-monooxygenase electron transfer component: PP1Y_AT15752, PP1Y_AT31343.
(2) 4-Methylbenzyl alcohol => p-Tolualdehyde. 4-Methylbenzyl alcohol + NAD+ <=> p-Tolualdehyde + NADH + H+ (R05282, EC 1.1.1.90). Catalysed by aryl-alcohol dehydrogenase: PP1Y_AT16008, PP1Y_AT31084, PP1Y_AT5252.
(3) p-Tolualdehyde => Toluate. p-Tolualdehyde + NADP+ + H2O <=> Toluate + NADPH + H+ (R05289, EC 1.2.1.28). Catalysed by benzaldehyde dehydrogenase (NAD): PP1Y_AT13240.
(4) New starting compound: o-Xylene => 2-Methylbenzyl alcohol. o-Xylene + Oxygen + 2 Reduced ferredoxin + 2 H+ <=> 2-Methylbenzyl alcohol + 2 Oxidized ferredoxin + H2O (R05442, EC 1.14.15.26). Catalysed by toluene methyl-monooxygenase: PP1Y_AT15765, PP1Y_AT31329; toluene methyl-monooxygenase electron transfer component: PP1Y_AT15752, PP1Y_AT31343.
(5) 2-Methylbenzyl alcohol => 2-Methylbenzaldehyde. 2-Methylbenzyl alcohol + NAD+ <=> 2-Methylbenzaldehyde + NADH + H+ (R05348, EC 1.1.1.90). Catalysed by aryl-alcohol dehydrogenase: PP1Y_AT16008, PP1Y_AT31084, PP1Y_AT5252.
(6) 2-Methylbenzaldehyde => o-Toluate. 2-Methylbenzaldehyde + NADP+ + H2O <=> o-Toluate + NADPH + H+ (R05663, EC 1.2.1.28). Catalysed by benzaldehyde dehydrogenase (NAD): PP1Y_AT13240.
(7) New starting compound: m-Xylene => 3-Methylbenzyl alcohol. m-Xylene + Oxygen + 2 Reduced ferredoxin + 2 H+ <=> 3-Methylbenzyl alcohol + 2 Oxidized ferredoxin + H2O (R05443, EC 1.14.15.26). Catalysed by toluene methyl-monooxygenase: PP1Y_AT15765, PP1Y_AT31329; toluene methyl-monooxygenase electron transfer component: PP1Y_AT15752, PP1Y_AT31343.
(8) 3-Methylbenzyl alcohol => 3-Methylbenzaldehyde. 3-Methylbenzyl alcohol + NAD+ <=> 3-Methylbenzaldehyde + NADH + H+ (R05347, EC 1.1.1.90). Catalysed by aryl-alcohol dehydrogenase: PP1Y_AT16008, PP1Y_AT31084, PP1Y_AT5252.
(9) 3-Methylbenzaldehyde => m-Methylbenzoate. 3-Methylbenzaldehyde + NADP+ + H2O <=> m-Methylbenzoate + NADPH + H+ (R05664, EC 1.2.1.28). Catalysed by benzaldehyde dehydrogenase (NAD): PP1Y_AT13240.

Benzoate degradation, benzoate => catechol / methylbenzoate => methylcatechol (module M00551, partly present):
(1) Benzoate => (1R,6S)-1,6-Dihydroxycyclohexa-2,4-diene-1-carboxylate. Benzoate + NADH + H+ + Oxygen <=> (1R,6S)-1,6-Dihydroxycyclohexa-2,4-diene-1-carboxylate + NAD+ (R05621, EC 1.14.12.10). Catalysed by benzoate/toluate 1,2-dioxygenase subunit alpha: PP1Y_AT15610, PP1Y_AT31674, PP1Y_Mpl8190; benzoate/toluate 1,2-dioxygenase subunit beta: PP1Y_AT15621, PP1Y_AT31667, PP1Y_Mpl8184.
(2) (1R,6S)-1,6-Dihydroxycyclohexa-2,4-diene-1-carboxylate => Catechol. (1R,6S)-1,6-Dihydroxycyclohexa-2,4-diene-1-carboxylate + NAD+ <=> Catechol + NADH + CO2 + H+ (R00813, EC 1.3.1.25). Catalysed by dihydroxycyclohexadiene carboxylate dehydrogenase: PP1Y_AT15839, PP1Y_AT31260.
(3) New starting compound: Toluate => cis-1,2-Dihydroxy-4-methylcyclohexa-3,5-diene-1-carboxylate. Toluate + Oxygen + NADH + H+ <=> cis-1,2-Dihydroxy-4-methylcyclohexa-3,5-diene-1-carboxylate + NAD+ (R05290, EC 1.14.12.-). Catalysed by benzoate/toluate 1,2-dioxygenase subunit alpha: PP1Y_AT15610, PP1Y_AT31674, PP1Y_Mpl8190; benzoate/toluate 1,2-dioxygenase subunit beta: PP1Y_AT15621, PP1Y_AT31667, PP1Y_Mpl8184.
(4) cis-1,2-Dihydroxy-4-methylcyclohexa-3,5-diene-1-carboxylate => 4-Methylcatechol. cis-1,2-Dihydroxy-4-methylcyclohexa-3,5-diene-1-carboxylate + NAD+ <=> 4-Methylcatechol + CO2 + NADH + H+ (R05292, EC 1.3.1.67). Catalysed by dihydroxycyclohexadiene carboxylate dehydrogenase: PP1Y_AT15839, PP1Y_AT31260.
(5) New starting compound: o-Toluate => 1,2-Dihydroxy-6-methylcyclohexa-3,5-dienecarboxylate. o-Toluate + Oxygen + NADH + H+ <=> 1,2-Dihydroxy-6-methylcyclohexa-3,5-dienecarboxylate + NAD+ (R05428, EC 1.14.12.-). Catalysed by benzoate/toluate 1,2-dioxygenase subunit alpha: PP1Y_AT15610, PP1Y_AT31674, PP1Y_Mpl8190; benzoate/toluate 1,2-dioxygenase subunit beta: PP1Y_AT15621, PP1Y_AT31667, PP1Y_Mpl8184.
(6) 1,2-Dihydroxy-6-methylcyclohexa-3,5-dienecarboxylate => 2,3-Dihydroxytoluene. 1,2-Dihydroxy-6-methylcyclohexa-3,5-dienecarboxylate + NAD+ <=> 2,3-Dihydroxytoluene + NADH + CO2 + H+ (R05314, EC 1.3.1.68). Catalysed by dihydroxycyclohexadiene carboxylate dehydrogenase: PP1Y_AT15839, PP1Y_AT31260.
(7) New starting compound: m-Methylbenzoate => 1,6-Dihydroxy-5-methylcyclohexa-2,4-dienecarboxylate. m-Methylbenzoate + NADH + Oxygen + H+ <=> 1,6-Dihydroxy-5-methylcyclohexa-2,4-dienecarboxylate + NAD+ (R05665, EC 1.14.12.-). Catalysed by benzoate/toluate 1,2-dioxygenase subunit alpha: PP1Y_AT15610, PP1Y_AT31674, PP1Y_Mpl8190; benzoate/toluate 1,2-dioxygenase subunit beta: PP1Y_AT15621, PP1Y_AT31667, PP1Y_Mpl8184.
(8) 1,6-Dihydroxy-5-methylcyclohexa-2,4-dienecarboxylate => 2,3-Dihydroxytoluene. 1,6-Dihydroxy-5-methylcyclohexa-2,4-dienecarboxylate + NAD+ <=> 2,3-Dihydroxytoluene + CO2 + NADH + H+ (R05309, EC 1.3.1.-). Catalysed by dihydroxycyclohexadiene carboxylate dehydrogenase: PP1Y_AT15839, PP1Y_AT31260.

Further reactions:
- 2,3-Dihydroxy-p-cumate => 2-Hydroxy-3-carboxy-6-oxo-7-methylocta-2,4-dienoate. 2,3-Dihydroxy-p-cumate + Oxygen <=> 2-Hydroxy-3-carboxy-6-oxo-7-methylocta-2,4-dienoate (R05248, EC 1.13.11.-). Catalysed by 2,3-dihydroxy-p-cumate/2,3-dihydroxybenzoate 3,4-dioxygenase: PP1Y_Mpl10251.
- Toluate => cis-1,2-Dihydroxy-4-methylcyclohexa-3,5-diene-1-carboxylate. Toluate + Oxygen + NADPH + H+ <=> cis-1,2-Dihydroxy-4-methylcyclohexa-3,5-diene-1-carboxylate + NADP+ (R05291, EC 1.14.12.-). Catalysed by benzoate/toluate 1,2-dioxygenase subunit alpha: PP1Y_AT15610, PP1Y_AT31674, PP1Y_Mpl8190; benzoate/toluate 1,2-dioxygenase subunit beta: PP1Y_AT15621, PP1Y_AT31667, PP1Y_Mpl8184.
- cis-1,2-Dihydroxy-4-methylcyclohexa-3,5-diene-1-carboxylate => 4-Methylcatechol. cis-1,2-Dihydroxy-4-methylcyclohexa-3,5-diene-1-carboxylate + NADP+ <=> 4-Methylcatechol + CO2 + NADPH + H+ (R05293, EC 1.3.1.67). Catalysed by dihydroxycyclohexadiene carboxylate dehydrogenase: PP1Y_AT15839, PP1Y_AT31260.
- 2,3-Dihydroxytoluene => 2-Hydroxy-6-keto-2,4-heptadienoate. 2,3-Dihydroxytoluene + Oxygen <=> 2-Hydroxy-6-keto-2,4-heptadienoate (R04089, EC 1.13.11.2). Catalysed by catechol 2,3-dioxygenase: PP1Y_AT15671, PP1Y_AT31616.

Modules complete in this genome:
- Xylene degradation, xylene => methylbenzoate (M00537)
- Catechol meta-cleavage, catechol => acetyl-CoA / 4-methylcatechol => propanoyl-CoA (M00569)
